UMP biosynthesis via salvage pathway in Oncorhynchus kisutch

Class: Pyrimidine metabolism. Proteins placed by automatic annotation (unreviewed entries).

Sub-pathway: UMP from uridine
Step 1 of 1: uridine/cytidine kinase (EC 2.7.1.48). Genes: uckl1a (A0A8C7DUG4), UCK2 (A0A8C7GBT4), uckl1b (A0A8C7GYN3), uck2b (A0A8C7J737), ENSOKIG00005037992.1 (A0A8C7MXN7)
  uridine + ATP = UMP + ADP + H(+) [RHEA:16825]
  cytidine + ATP = CMP + ADP + H(+) [RHEA:24674]
Step 1 of 1: uridine/cytidine kinase (EC 2.7.1.48). Genes: uckl1a (A0A8C7DPW8), UCK2 (A0A8C7GEZ9), uckl1b (A0A8C7GXW5), UCK1 (A0A8C7I695), uck2b (A0A8C7IVI9), UCKL1 (A0A8C7KS30)
  cytidine + ATP = CMP + ADP + H(+) [RHEA:24674]
  uridine + ATP = UMP + ADP + H(+) [RHEA:16825]

Sub-pathway: uracil from uridine (phosphorylase route)
Step 1 of 1: uridine phosphorylase (EC 2.4.2.3); pyrimidine-nucleoside phosphorylase (EC 2.4.2.2). Genes: UPP2 (A0A8C7C805), UPP1 (A0A8C7KB32)
  uridine + phosphate = alpha-D-ribose 1-phosphate + uracil [RHEA:24388]
